# Glutathione metabolism - Myxococcus fulvus
KEGG pathway mfb00480
Organism: Myxococcus fulvus (Prokaryotes > Bacteria > Myxococcota > Myxococcus)
Derived from the reference map by orthology, which does not show that the pathway is active here.
Class: Metabolism > Metabolism of other amino acids

[Glutathione biosynthesis, glutamate => glutathione (module M00118, complete in this genome)]
1) L-Glutamate => gamma-L-Glutamyl-L-cysteine. ATP + L-Glutamate + L-Cysteine <=> ADP + Orthophosphate + gamma-L-Glutamyl-L-cysteine (R00894, EC 6.3.2.2). Catalysed by glutamate---cysteine ligase: MFUL124B02_33730.
2) gamma-L-Glutamyl-L-cysteine => Glutathione. ATP + gamma-L-Glutamyl-L-cysteine + Glycine <=> ADP + Orthophosphate + Glutathione (R00497, EC 6.3.2.3). Catalysed by glutathione synthase: MFUL124B02_00090.

[Further reactions]
  gamma-L-Glutamyl-L-cysteine => L-Cysteine + 5-Oxoproline. gamma-L-Glutamyl-L-cysteine <=> 5-Oxoproline + L-Cysteine (R02743, EC 4.3.2.9). Catalysed by gamma-glutamylcyclotransferase: MFUL124B02_22960.
  5-Oxoproline => L-Glutamate. ATP + 5-Oxoproline + 2 H2O <=> ADP + Orthophosphate + L-Glutamate (R00251, EC 3.5.2.9). Catalysed by 5-oxoprolinase (ATP-hydrolysing) subunit A: MFUL124B02_09520; 5-oxoprolinase (ATP-hydrolysing) subunit C: MFUL124B02_09515.
  Glutathione => Glutathione disulfide. Hydrogen peroxide + 2 Glutathione <=> Glutathione disulfide + 2 H2O (R00274, EC 1.11.1.9). Catalysed by glutathione peroxidase: btuE (MFUL124B02_21710), MFUL124B02_15225.
  Glutathione => Cys-Gly + L-Glutamate. Glutathione + H2O <=> Cys-Gly + L-Glutamate (R00494, EC 3.4.19.13). Catalysed by gamma-glutamyltranspeptidase / glutathione hydrolase: MFUL124B02_07760.
  Cys-Gly => Glycine + L-Cysteine. Cys-Gly + H2O <=> L-Cysteine + Glycine (R00899, EC 3.4.11.1, 3.4.11.2). Catalysed by leucyl aminopeptidase: MFUL124B02_29755, MFUL124B02_13250; aminopeptidase N: MFUL124B02_03690.
  Glutathione + L-Amino acid => (5-L-Glutamyl)-L-amino acid + Cys-Gly. Glutathione + L-Amino acid <=> Cys-Gly + (5-L-Glutamyl)-L-amino acid (R01262, EC 2.3.2.2). Catalysed by gamma-glutamyltranspeptidase / glutathione hydrolase: MFUL124B02_07760.
  (5-L-Glutamyl)-L-amino acid <=> 5-Oxoproline + L-Amino acid (R03749, EC 4.3.2.9). Catalysed by gamma-glutamylcyclotransferase: MFUL124B02_22960.
  RX + Glutathione => R-S-Glutathione. RX + Glutathione <=> Halide + R-S-Glutathione (R03522, EC 2.5.1.18). Catalysed by glutathione S-transferase: MFUL124B02_26280, MFUL124B02_34330, MFUL124B02_35375, MFUL124B02_36030, MFUL124B02_39290, MFUL124B02_03590, MFUL124B02_04985, MFUL124B02_08000, MFUL124B02_08910, MFUL124B02_09295, MFUL124B02_11340.
  R-S-Glutathione => R-S-Cysteinylglycine + L-Glutamate. R-S-Glutathione + H2O <=> R-S-Cysteinylglycine + L-Glutamate (R03916, EC 2.3.2.2). Catalysed by gamma-glutamyltranspeptidase / glutathione hydrolase: MFUL124B02_07760.
  R-S-Cysteinylglycine => S-Substituted L-cysteine + Glycine. R-S-Cysteinylglycine + H2O <=> S-Substituted L-cysteine + Glycine (R04951, EC 3.4.11.1, 3.4.11.2). Catalysed by leucyl aminopeptidase: MFUL124B02_29755, MFUL124B02_13250; aminopeptidase N: MFUL124B02_03690.
  NADP+ => NADPH. Isocitrate + NADP+ <=> 2-Oxoglutarate + CO2 + NADPH + H+ (R00267, EC 1.1.1.42). Catalysed by isocitrate dehydrogenase: MFUL124B02_23715.
  NADP+ => NADPH. 6-Phospho-D-gluconate + NADP+ <=> D-Ribulose 5-phosphate + CO2 + NADPH + H+ (R01528, EC 1.1.1.44). Catalysed by 6-phosphogluconate dehydrogenase: MFUL124B02_05575.
  NADP+ => NADPH. beta-D-Glucose 6-phosphate + NADP+ <=> D-Glucono-1,5-lactone 6-phosphate + NADPH + H+ (R02736, EC 1.1.1.363, 1.1.1.49). Catalysed by glucose-6-phosphate 1-dehydrogenase: MFUL124B02_05585.
  Putrescine => Spermidine. S-Adenosylmethioninamine + Putrescine <=> 5'-Methylthioadenosine + Spermidine (R01920, EC 2.5.1.16). Catalysed by spermidine synthase: MFUL124B02_30620, MFUL124B02_32065, MFUL124B02_06890, MFUL124B02_15180.
  Cadaverine => Aminopropylcadaverine. S-Adenosylmethioninamine + Cadaverine <=> 5'-Methylthioadenosine + Aminopropylcadaverine (R08359, EC 2.5.1.16). Catalysed by spermidine synthase: MFUL124B02_30620, MFUL124B02_32065, MFUL124B02_06890, MFUL124B02_15180.

[Modules complete in this genome]
  Glutathione biosynthesis, glutamate => glutathione (M00118)
